# RNA biosynthesis > transcriptional regulation > transcription factor (FRS/FRF)

Organism: Davidia involucrata
Source: MapMan bin assignment (PLAZA 5.0)

Genes assigned to this bin (34):
Dinv03226, Dinv04075, Dinv05001, Dinv05235, Dinv05506, Dinv08765, Dinv10062, Dinv10063, Dinv10450, Dinv11070, Dinv11071, Dinv12602, Dinv13154, Dinv14292, Dinv15361, Dinv19785, Dinv21295, Dinv22745, Dinv23336, Dinv26611, Dinv28471, Dinv28801, Dinv28802, Dinv29667, Dinv30621,
Dinv30622, Dinv31489, Dinv32075, Dinv32608, Dinv33097, Dinv35451, Dinv38135, Dinv38359, Dinv41265

Identifier: 15.5.44
Parent bin: RNA biosynthesis > transcriptional regulation
